Siroheme biosynthesis in Pseudonocardia cypriaca

Class: Porphyrin-containing compound metabolism. Proteins placed by automatic annotation (unreviewed entries).

Sub-pathway: sirohydrochlorin from precorrin-2
Step 1 of 1: precorrin-2 dehydrogenase (EC 1.3.1.76). Genes: FB388_1876 (A0A543GEK3)
  precorrin-2 + NAD(+) = sirohydrochlorin + NADH + 2 H(+) [RHEA:15613]
